EMBL GEMs Paracoccus versutus DSM 582: Pentose and glucuronate interconversions
Organism: Paracoccus versutus DSM 582
3 reactions and 3 genes.
The model file names no subsystems; reactions are grouped by the subsystem or pathway that their identifiers have in BiGG, VMH, KEGG or MetaCyc, so a group may be only a fragment of its pathway.

1. Ribitol transport in via proton symporter (Rbtt2)
   H+ [extracellular space] + Ribitol [extracellular space] -> H+ [cytosol] + Ribitol [cytosol]

2. Ribitol dehydrogenase (RBTDG), EC 1.1.1.56
   NAD+ + Ribitol <-> H+ + NADH + D-Ribulose  (cytosol)
   Genes: WP_036751264.1

3. RBK Dr (RBK_Dr), EC 2.7.1.16, 2.7.1.47
   ATP + D-Ribulose -> ADP + H+ + D-Ribulose 5-phosphate  (cytosol)
   Genes: WP_036751262.1 or WP_036757754.1

Genes: WP_036751262.1, WP_036757754.1, WP_036751264.1